Exchange and demand reactions in Azohydromonas lata NBRC 102462
Subsystem of EMBL GEMs Azohydromonas lata NBRC 102462, a genome-scale metabolic model of Azohydromonas lata NBRC 102462. It holds 167 reactions.

Boundary reactions, extracellular space, both ways: D-Glucose; H2O; 1,4-alpha-D-glucan; H+; 3,4-Dihydroxybenzoate; L-Leucine; 3 Hydroxyphenylacetic acid; 3-Methylbutanoic acid; L-alanine-D-glutamate-meso-2,6-diaminoheptanedioate; 4-Hydroxybenzoate; L-Alanine; Chloride; Dextrin; Acetaldehyde; Acetate; Choline; Phosphate; R Acetoin; Ammonium; Adenine; L-Malate; D-Alanyl-D-alanine; L-Asparagine; D-Alanine; L-Glutamine; Glycine; L-Serine; Allantoin; Maltose; Amylose (n=300 repeat units, alpha-1,4-glc); Fe3+; L-Lysine; L-Aspartate; L-Phenylalanine; Arsenite; Arsenate; Potassium; L-Proline; Methanol; Butanesulfonate; Butanesulfonate; Butyrate (n-C4:0); Benzoate; Calcium; 1,5-Diaminopentane; Choline sulfate; Magnesium; Mn2+; Co2+; Zinc; Succinate; Formate; Cold adapted KDO(2)-lipid (A); CO2; Core oligosaccharide lipid A; Cytosine; Cu2+; Cu+; Cyanate; O2; L-Cystathionine; L-Glutamate; Diacetyl; Decanoate (n-C10:0); Dodecanoate (n-C12:0); D-Lactate; D-Serine; D-Galacturonate; Hexadecanoate (n-C16:0); Hexadecenoate (n-C16:1); Octadecanoate (n-C18:0); Octadecenoate (n-C18:1); Tetradecanoate (n-C14:0); Ethanesulfonate; Ethanesulfonate; Ethanol; H2; Fe2+; Enterochelin; Ferulate; D-Fructose; Fumarate; D-Glucose 1-phosphate; Sn-Glycero-3-phosphoethanolamine; Glycerophosphoglycerol; Alpha-D-Galactose 1-phosphate; D-Galactose; D Galactarate; D-Galactarate; Reduced glutathione; D-Glucarate; D-Glucuronate; Glycerol 3-phosphate; Glycine betaine; Glycolate; Glycogen (n=1500 repeat units) (glc alpha 1,4/6 glc); Glycerol; Oxidized glutathione; Hydrogen peroxide; Guanine; Hydrogen sulfide; 3-hydroxycinnamic acid; Hexanesulfonate; 4-Hydroxyphenylacetate; 3-(3-hydroxy-phenyl)propionate; Hypoxanthine; Taurine; Isobutyrate; L-Isoleucine; Isethionic acid; Isethionate; KDO(2)-lipid IV(A); Lactose; KDO(2)-lipid (A); L-Lactate; D-Malate; Maltotetraose; L-Methionine; Molybdate; Methanesulfonate; NMN; Nitrite; N Ribosylnicotinamide C11H15N2O5; Nitrate; Nitric oxide; (O16 antigen)x4 core oligosaccharide lipid A; Oxaloacetate; Octanoate (n-C8:0); Orotate; Phenylacetic acid; Phthiocerol dimycocerosate A (Mtb); (R)-Pantothenate; Propionate (n-C3:0); L-Prolinylglycine; Putrescine; Pyruvate; Sulfate; Urate; L-Valine; Spermidine; D-Ribose; Salmochelin-S4; D-Sorbitol; Shikimate; Sulfite; Sulfur; Sucrose; Sulfoacetate; Sulfoacetate; D-tartrate.

Boundary reactions, extracellular space, both ways: Trimethylamine; Trimethylamine N-oxide; Toluene; Thiosulfate; Tetradecenoate (n-C14:1); Uracil; Vanillin; Vanillate; Xanthine; L-Xylulose.

Boundary reactions, cytosol, leaves the system: 2-Octaprenyl-6-hydroxyphenol; 4-Hydroxy-benzyl alcohol; 5'-deoxyribose; Bis-molybdopterin guanine dinucleotide; Heme O; Lipoate (protein bound); Siroheme.